UMP biosynthesis via de novo pathway in Aedoeadaptatus ivorii

Class: Pyrimidine metabolism. Proteins placed by automatic annotation (unreviewed entries).

Sub-pathway: (S)-dihydroorotate from bicarbonate
Step 1 of 3: carbamoyl-phosphate synthase (glutamine-hydrolyzing) (EC 6.3.5.5); carbamoyl-phosphate synthase (ammonia) (EC 6.3.4.16). Genes: carB (NCTC13079_01368, A0A3S5AK78)
  hydrogencarbonate + L-glutamine + 2 ATP + H2O = carbamoyl phosphate + L-glutamate + 2 ADP + phosphate + 2 H(+) [RHEA:18633]
  hydrogencarbonate + NH4(+) + 2 ATP = carbamoyl phosphate + 2 ADP + phosphate + 2 H(+) [RHEA:18029]
Step 2 of 3: aspartate carbamoyltransferase (EC 2.1.3.2). Genes: pyrB (NCTC13079_01372, A0A448V319)
  carbamoyl phosphate + L-aspartate = N-carbamoyl-L-aspartate + phosphate + H(+) [RHEA:20013]

Sub-pathway: UMP from orotate
Step 1 of 2: orotate phosphoribosyltransferase (EC 2.4.2.10). Genes: pyrE (NCTC13079_00251, A0A448UZV1)
  orotidine 5'-phosphate + diphosphate = orotate + 5-phospho-alpha-D-ribose 1-diphosphate [RHEA:10380]
Step 2 of 2: orotidine-5'-phosphate decarboxylase (EC 4.1.1.23). Genes: pyrF (NCTC13079_00250, A0A3S4Y6C7)
  orotidine 5'-phosphate + H(+) = UMP + CO2 [RHEA:11596]

Not placed at a step:
Member. Genes: pyrD (NCTC13079_01370, A0A448V313)
  (S)-dihydroorotate + A = orotate + AH2 [RHEA:18073]
